Organism: Arabidopsis lyrata
Source: PlantRegMap
Method: promoter scan with the factor's binding motif, no further support

Genes with the motif in their promoter (338):
312077, 312453, 312668, 314862, 315086, 315612, 316165, 316331, 317898, 318670, 319075, 320885, 323305, 323329, 323582, 324508, 324693, 325456, 325471, 326748, 329751, 330665, 330849, 331477, 333104,
333194, 333289, 333785, 334366, 334744, 336460, 336488, 336757, 336931, 337990, 339633, 340666, 341215, 343928, 345603, 346483, 347008, 347129, 347816, 348154, 351013, 351862, 352456, 352457, 352535,
354800, 355565, 356432, 356864, 470066, 470069, 470374, 470484, 470764, 470821, 471163, 471447, 471480, 471492, 471827, 471972, 472022, 472129, 472310, 472326, 472463, 472552, 473051, 473382, 473588,
473858, 473964, 474957, 475833, 476239, 476357, 476572, 476596, 476734, 476843, 476922, 477194, 477264, 477351, 477367, 477548, 477726, 477744, 477951, 477983, 478060, 478415, 478454, 478852, 478880,
479021, 479270, 479539, 479760, 480637, 480771, 480832, 481108, 481212, 481225, 481226, 481412, 481623, 481634, 482111, 482493, 483050, 483374, 484026, 484402, 484472, 484728, 485080, 485082, 485116,
485194, 485316, 485347, 485699, 485826, 486063, 486129, 486562, 486567, 486731, 486733, 486909, 486997, 487446, 487518, 487556, 487654, 487745, 488373, 488495, 488585, 488790, 489303, 489376, 489527,
489681, 489736, 489814, 490032, 490107, 490225, 490336, 490419, 491288, 491344, 492228, 492484, 492514, 492583, 492780, 492909, 493053, 493280, 493304, 493344, 493912, 494279, 494357, 494409, 494414,
494961, 495289, 495510, 495586, 495725, 496518, 496834, 496889, 497009, 497075, 497163, 497414, 887541, 887923, 888226, 889986, 891217, 891799, 892159, 892283, 895964, 896094, 896231, 896244, 896731,
897373, 897399, 899886, 899926, 900057, 901715, 902523, 903337, 903494, 904826, 905694, 906417, 907024, 907778, 908906, 909412, 911862, 911875, 912350, 912356, 912544, 912905, 912939, 913086, 913552,
913646, 914229, 914352, 914784, 915626, 915740, 915880, 915884, 916250, 916358, 916422, 917467, 918798, 919170, 919915, 920201, 920240, 920476, 921527, 921733, 921754, 922385, 922501, 922711, 922951,
923473, 923516, 923881, 923925, 924153, 924796, 925072, 925289, 925912, 926838, 927077, 927514, 927799, 927821, 927902, 928387, 928617, 928910, 928955, 929239, 929245, 929319, 929358, 929405, 930001,
930507, 930630, 931409, 932431, 932662, 933138, 933374, 933676, 933782, 933868, 934868, 935224, 935321, 935348, 935676, 936455, 936941, 937559, 937842, 938059, 938156, 938263, 938543, 939103, 939863,
940352, 941020, 941112, 941522, 941774, 941993, 942479, 942690, 942832, 942933, 943024, 943182, 943324, 943423, 944676, 944677, 946092, 946710, 947330, 947764, 948231, 948530, 948648, 949357, 949750,
949776, 949826, 950045, 950054, 950687, 950765, 951117, 951497, 951572, 951661, 952063, 952123, 952525

Regulon: 487754 targets
